O-Antigen repeat unit biosynthesis - Trabulsiella odontotermitis
KEGG pathway toe00542
Organism: Trabulsiella odontotermitis (Prokaryotes > Bacteria > Enterobacteria > Trabulsiella)
Derived from the reference map by orthology, which does not show that the pathway is active here.
Class: Metabolism > Glycan biosynthesis and metabolism

O-antigen is a repetitive glycan polymer synthesized as the most variable part in the lipopolysaccharide (LPS) biosynthesis (map00541). Structural diversity of O-antigen repeat units results from genetic diversity as summarized here for completely sequenced Escherichia coli genomes, many of which are for pathogenic strains.

Genes
* wecA (QMG90_21185): UDP-N-acetylglucosamine--undecaprenyl-phosphate N-acetylglucosaminephosphotransferase [K02851; EC 2.7.8.33, 2.7.8.35]
